# Cell cycle organisation > mitosis and meiosis > meiotic recombination > meiotic crossover > class I interference-sensitive crossover pathway > MSH4-MSH5 Holliday junction stabilizing heterodimer > component MSH5

Organism: Eucalyptus grandis
Source: MapMan bin assignment (PLAZA 5.0)

Genes assigned to this bin (1):
- LOC104448218 (DNA mismatch repair protein MSH5)

Identifier: 13.3.5.5.1.2.2
Parent bin: Cell cycle organisation > mitosis and meiosis > meiotic recombination > meiotic crossover > class I interference-sensitive crossover pathway > MSH4-MSH5 Holliday junction stabilizing heterodimer
